# Cytoskeleton in muscle cells - Cyprinodon variegatus (sheepshead minnow)
KEGG pathway cvg04820
Organism: Cyprinodon variegatus (sheepshead minnow) (Eukaryotes > Animals > Fishes > other Teleostei)
Projected from a reference pathway through KEGG orthologs, so not all of it need apply to this organism.
Class: Cellular Processes > Cell motility

## Genes
107085648: AMP deaminase 2-like isoform X1 [K01490; EC 3.5.4.6]
ampd1 (107086712): AMP deaminase 1 [K01490; EC 3.5.4.6]
ampd2b (107087465): AMP deaminase 2-like isoform X1 [K01490; EC 3.5.4.6]
ampd3a (107090183): AMP deaminase 3 isoform X1 [K01490; EC 3.5.4.6]
107100987: AMP deaminase 3-like isoform X1 [K01490; EC 3.5.4.6]
atp1a3b (107082214): sodium/potassium-transporting ATPase subunit alpha-3 isoform X1 [K01539; EC 7.2.2.13]
107084232: sodium/potassium-transporting ATPase subunit alpha-1 isoform X1 [K01539; EC 7.2.2.13]
atp1a3a (107086738): sodium/potassium-transporting ATPase subunit alpha-3 [K01539; EC 7.2.2.13]
atp1a2a (107092351): sodium/potassium-transporting ATPase subunit alpha-2-like [K01539; EC 7.2.2.13]
atp1b2b (107099784): sodium/potassium-transporting ATPase subunit beta-3 [K01540]
atp1b1b (107101613): sodium/potassium-transporting ATPase subunit beta-233-like [K01540]
eno2 (107082246): gamma-enolase [K01689; EC 4.2.1.11]
eno2 (107086089): gamma-enolase [K01689; EC 4.2.1.11]
eno1a (107088878): alpha-enolase isoform X1 [K01689; EC 4.2.1.11]
eno1b (107100101): alpha-enolase-like [K01689; EC 4.2.1.11]
eno3 (107102308): beta-enolase [K01689; EC 4.2.1.11]
daam1 (107083596): disheveled-associated activator of morphogenesis 1 isoform X1 [K04512]
107097518: disheveled-associated activator of morphogenesis 1-like [K04512]
107099767: LOW QUALITY PROTEIN: disheveled-associated activator of morphogenesis 2-like [K04512]
107085525: thrombospondin-2-like [K04659]
thbs4b (107088988): thrombospondin-4-B-like [K04659]
thbs2a (107089296): thrombospondin-2 isoform X1 [K04659]
thbs3a (107094435): thrombospondin-3 [K04659]
107095193: thrombospondin-4-like [K04659]
thbs4a (107098880): thrombospondin-4 [K04659]
dcn (107101830): decorin [K04660]
lama2 (107080976): laminin, alpha 1/2 [K05637]
107100928: laminin, alpha 1/2 [K05637]
actb2 (107087176): actin, cytoplasmic 1 [K05692]
107096517: actin, cytoplasmic 2 [K05692]
107084591: vinculin-like isoform X1 [K05700]
107086586: vinculin-like isoform X1 [K05700]
vcl (107089456): vinculin isoform X1 [K05700]
fn1a (107092660): fibronectin-like [K05717]
itgb1 (107090367): integrin beta-1 [K05719]
107094308: integrin beta-1-like [K05719]
myl1 (107088037): myosin light chain 1 [K05738]
diaph1 (107097631): diaphanous 1 [K05740]
diaph2 (107093667): diaphanous 2 [K05741]
107088299: diaphanous 3 [K05745]
sptan1 (107093935): spectrin alpha, non-erythrocytic (fodrin) [K06114]
sptbn1 (107082645): spectrin beta, non-erythrocytic 1/4/5 [K06115]
107090937: spectrin beta, non-erythrocytic 1/4/5 [K06115]
sptbn4a (107091389): spectrin beta, non-erythrocytic 1/4/5 [K06115]
sptbn4 (107094877): spectrin beta, non-erythrocytic 1/4/5 [K06115]
107083764: collagen alpha-4(IV) chain-like [K06237]
col4a4 (107086858): collagen alpha-4(IV) chain-like [K06237]
col4a3 (107096343): collagen alpha-5(IV) chain-like [K06237]
col4a2 (107096494): collagen alpha-2(IV) chain isoform X1 [K06237]
col4a1 (107096495): collagen alpha-1(IV) chain-like [K06237]
col4a5 (107099868): collagen alpha-5(IV) chain isoform X1 [K06237]
col4a6 (107099869): collagen alpha-6(IV) chain isoform X1 [K06237]
107091906: collagen alpha-2(VI) chain-like [K06238]
107095530: collagen alpha-4(VI) chain-like [K06238]
col6a2 (107097027): collagen alpha-2(VI) chain [K06238]
col6a1 (107097028): collagen alpha-1(VI) chain [K06238]
col6a3 (107099049): collagen alpha-3(VI) chain isoform X1 [K06238]
agrn (107086710): agrin [K06254]
hspg2 (107091679): basement membrane-specific heparan sulfate proteoglycan core protein isoform X1 [K06255]
tln2a (107082772): talin-2-like [K06271]
tln2b (107087380): talin-2 isoform X1 [K06271]
tln1 (107102749): talin-1-like [K06271]
zyx (107082236): zyxin [K06273]
107101374: zyxin [K06273]
itga2b (107082026): integrin alpha-IIb [K06476]
itga1 (107088989): integrin alpha-1 [K06480]
itga2 (107089697): integrin alpha-2 [K06481]
107082025: integrin alpha-3-like [K06482]
itga3b (107100497): integrin alpha-3 [K06482]
itga4 (107101361): integrin alpha-4 [K06483]
itga5 (107091914): integrin alpha-5-like [K06484]
107097896: integrin alpha-5-like [K06484]
107091877: integrin alpha-6-like [K06485]
itga6 (107091883): integrin alpha-6 isoform X1 [K06485]
itga6a (107102283): integrin alpha-6-like isoform X1 [K06485]
itgav (107098331): integrin alpha-V-like [K06487]
itgb3a (107084752): integrin beta-3-like [K06493]
itgb3b (107094704): integrin beta-3 [K06493]
itgb4 (107093508): integrin beta-4 isoform X1 [K06525]
itga7 (107103206): integrin alpha-7 isoform X1 [K06583]
itga8 (107082134): integrin alpha 8 [K06584]
itga9 (107097133): integrin alpha 9 [K06585]
itga10 (107088825): integrin alpha 10 [K06586]
itga11a (107097491): integrin alpha 11 [K06587]
107099713: integrin alpha 11 [K06587]
107103227: integrin beta-5-like [K06588]
itgb6 (107082545): integrin beta-6 [K06589]
itgb8 (107085889): integrin beta-8 isoform X1 [K06591]
fbn1 (107085343): fibrillin 1 [K06825]
nid2a (107086689): nidogen (entactin) [K06826]
nid1a (107087819): nidogen (entactin) [K06826]
107103472: desmoglein-2-like [K07597]
vimr2 (107093468): peripherin-like [K07606]
zgc:136930 (107098299): vimentin A2-like [K07606]
107101603: desmin-like [K07606]
lmnb2 (107099978): lamin B [K07611]
lmnb1 (107103537): lamin B [K07611]
bgnb (107087047): biglycan [K08118]
col9a2 (107082734): collagen type IX alpha [K08131]
col9a3 (107090271): collagen type IX alpha [K08131]
col9a1a (107098689): collagen type IX alpha [K08131]
107099953: collagen type IX alpha [K08131]
col9a1b (107102088): collagen type IX alpha [K08131]
capn3b (107093158): calpain-3-like [K08573; EC 3.4.22.54]
capn3a (107096801): calpain-3 isoform X1 [K08573; EC 3.4.22.54]
ank2a (107085715): ankyrin-2 [K09255]
ank2b (107103578): ankyrin-2 [K09255]
ank3 (107084675): ankyrin-3 [K09259]
107092921: ankyrin-3 [K09259]
csrp3 (107083862): cysteine and glycine-rich protein 3 [K09377]
csrp2 (107087065): cysteine and glycine-rich protein 2 [K09377]
csrp1b (107089146): cysteine and glycine-rich protein 1-like [K09377]
csrp1a (107101197): cysteine and glycine-rich protein 1-like [K09377]
107103763: cysteine and glycine-rich protein 1-like [K09377]
jupa (107090777): junction plakoglobin-like [K10056]
107093673: myosin regulatory light chain 2, ventricular/cardiac muscle isoform [K10351]
myh9 (107087670): myosin-9 isoform X1 [K10352]
107095973: myosin-10 [K10352]
myh11 (107096621): myosin-11 [K10352]
107104536: myosin-10-like [K10352]
capza2 (107083208): F-actin-capping protein subunit alpha-2 [K10364]
capza1b (107094856): F-actin-capping protein subunit alpha-1 [K10364]
capzb (107085643): F-actin-capping protein subunit beta isoform X1 [K10365]
dmd (107095375): dystrophin [K10366]
tmod4 (107080656): tropomodulin [K10370]
tmod2 (107085359): tropomodulin [K10370]
107101105: tropomodulin [K10370]
107095032: troponin I, slow skeletal muscle-like [K10371]
107101247: troponin T, slow skeletal muscle-like [K10372]
107082773: tropomyosin alpha-1 chain-like isoform X1 [K10373]
tpm1 (107087378): tropomyosin alpha-1 chain isoform X1 [K10373]
tpm2 (107102752): tropomyosin 2 [K10374]
107085936: tropomyosin 4 [K10375]
tpm4a (107097316): tropomyosin 4 [K10375]
dsp (107092417): desmoplakin [K10381]
plecb (107100615): plectin [K10388]
107080868: E3 ubiquitin-protein ligase TRIM63-like [K10654]
trim55b (107090798): tripartite motif-containing protein 55 [K10654]
107103368: tripartite motif-containing protein 54-like [K10654]
trim63b (107099045): E3 ubiquitin-protein ligase TRIM63-like [K10655; EC 2.3.2.27]
107103666: troponin C, skeletal muscle [K12042]
107099558: troponin T, cardiac muscle isoforms-like [K12045]
107084063: actin, alpha cardiac [K12314]
acta1b (107092155): actin, alpha skeletal muscle [K12314]
107094549: actin, alpha cardiac [K12314]
mybpc1 (107085568): myosin-binding protein C, slow-type [K12557]
sgcd (107098034): delta-sarcoglycan [K12563]
sgcg (107101892): gamma-sarcoglycan [K12564]
sgca (107102377): alpha-sarcoglycan [K12565]
sgcb (107097225): beta-sarcoglycan [K12566]
ttn.2 (107095541): titin [K12567; EC 2.7.11.1]
107103236: LOW QUALITY PROTEIN: titin-like [K12567; EC 2.7.11.1]
ttn.1 (107103971): titin-like [K12567; EC 2.7.11.1]
mybpc3 (107091201): myosin-binding protein C, cardiac-type [K12568]
107090817: lamin A/C [K12641]
lmna (107104047): lamin A/C [K12641]
pkp2 (107094613): plakophilin 2 [K12642]
myl13 (107081728): myosin light chain 3 [K12749]
107095684: myosin light chain 4 [K12750]
myl7 (107089654): myosin regulatory light chain 7 [K12754]
myl9b (107102948): myosin regulatory light polypeptide 9 [K12755]
mylpfa (107084822): myosin regulatory light chain 2, skeletal muscle isoform [K12758]
mylpfb (107085585): myosin regulatory light chain 2, skeletal muscle isoform-like isoform X1 [K12758]
elna (107088311): elastin [K14211]
107084173: four and a half LIM domains protein 1 [K14365]
fhl1a (107089273): four and a half LIM domains protein 1 [K14365]
fhl2a (107096890): four and a half LIM domains protein 2 [K14380]
sdc3 (107083268): syndecan 3 [K16337]
sdc4 (107087951): syndecan 4 [K16338]
107084065: thrombospondin-1-like [K16857]
thbs1b (107093665): thrombospondin-1-like [K16857]
fbln2 (107088174): fibulin-2 isoform X1 [K17307]
fbln1 (107094039): fibulin-1-like [K17307]
fbln1 (107094559): fibulin-1 [K17307]
obscnb (107100455): obscurin isoform X1 [K17531; EC 2.7.11.1]
obscna (107100726): obscurin-like [K17531; EC 2.7.11.1]
neb (107098696): nebulin isoform X1 [K18267]
syne1a (107081417): nesprin-1-like [K19326]
107094544: nesprin-2 [K19346]
lbr (107093275): lamin-B receptor [K19532; EC 1.3.1.70]
pdlim7 (107086433): PDZ and LIM domain protein 7 [K19867]
107103087: PDZ and LIM domain protein 5-like isoform X1 [K19867]
myot (107093832): palladin-like [K19875]
tcap (107084773): telethonin [K19879]
zmp:0000000930 (107100337): telethonin-like [K19879]
actn2b (107084685): alpha-actinin-2 [K21073]
actn3b (107085256): alpha-actinin-3 [K21073]
ankrd1 (107082911): ankyrin repeat domain-containing protein 1 [K21433]
syne3 (107097524): nesprin-3 [K21761]
mypn (107088124): myopalladin [K22028]
lmod3 (107083930): leiomodin [K22030]
lmod2b (107088332): leiomodin [K22030]
lmod1b (107102999): leiomodin [K22030]
sspn (107104386): sarcospan [K22194]
fbn3 (107100843): fibrillin 2/3 [K23342]
pdlim2 (107082318): PDZ and LIM domain protein 1/2/3/4 [K23353]
pdlim1 (107088745): PDZ and LIM domain protein 1/2/3/4 [K23353]
pdlim3 (107094914): PDZ and LIM domain protein 1/2/3/4 [K23353]
pdlim4 (107104942): PDZ and LIM domain protein 1/2/3/4 [K23353]
sptbn2 (107089847): spectrin beta, non-erythrocytic 2 [K23932]
snta1 (107090630): alpha-syntrophin [K24063]
sntb2 (107102507): beta-syntrophin [K24064]
107099200: synaptopodin-2 [K24066]
fhl3a (107085139): four and a half LIM domains protein 3 [K24414]
107094263: four and a half LIM domains protein 3 [K24414]
nrap (107094702): nebulin-related-anchoring protein [K24421]
myom3 (107085185): myomesin-3-like [K24495]
myom1a (107098289): myomesin-1-like isoform X1 [K24495]
107098890: nebulette [K25865]
dtna (107090033): dystrobrevin alpha [K26998]
sgce (107085872): epsilon-sarcoglycan [K27061]
sgcz (107094645): zeta-sarcoglycan [K27062]
107102070: zeta-sarcoglycan [K27062]
xirp2b (107082040): xin actin-binding repeat-containing protein [K27381]
xirp2a (107087106): xin actin-binding repeat-containing protein [K27381]
xirp1 (107097029): xin actin-binding repeat-containing protein [K27381]
107092290: creatine kinase M-type [K27382; EC 2.7.3.2]
ckmb (107094873): creatine kinase M-type-like [K27382; EC 2.7.3.2]
flnc (107086022): filamin-C [K27393]
107100771: filamin-C [K27393]
tmem43 (107103108): transmembrane protein 43 [K27488]
